AMP biosynthesis via salvage pathway in Dialister succinatiphilus YIT 11850

Class: Purine metabolism. Proteins placed by automatic annotation (unreviewed entries).

Sub-pathway: AMP from ADP
Step 1 of 1: adenylate kinase (EC 2.7.4.3). Genes: adk (HMPREF9453_01328, H1D140)
  AMP + ATP = 2 ADP [RHEA:12973]
